Organism: Lotus japonicus
Source: MapMan bin assignment (PLAZA 5.0)

Cuticular lipid formation (33):
Lj1g0000338 Lj1g0006776 Lj1g0009233 Lj1g0011889 Lj1g0019263 Lj2g0009174 Lj2g0012271 Lj3g0004579 Lj3g0004607 Lj3g0005964 Lj3g0010071 Lj3g0010236 Lj3g0010571 Lj3g0010782 Lj3g0013129 Lj3g0017924 Lj3g0018213 Lj3g0023383 Lj3g0023556 Lj3g0023879 Lj3g0026603 Lj3g0027974 Lj4g0004606 Lj4g0014092 Lj4g0017725
Lj4g0028054 Lj5g0025187 Lj6g0011688 Lj6g0016166 Lj6g0016705 LjContig00141g0009853 LjContig00155g0025446 LjContig00485g0020163

Alkyl-hydrocinnamate biosynthesis (2):
Lj1g0011639, Lj1g0021645

Biosynthesis regulation (5):
Lj3g0007686, Lj3g0006601, Lj1g0021174, Lj4g0005067, Lj1g0012774

Export (5):
Lj3g0025257, Lj3g0002574, Lj2g0022288, Lj4g0018685, Lj3g0001386

Polyester biosynthesis (14):
Lj1g0003611, Lj1g0005151, Lj1g0010170, Lj1g0011864, Lj1g0013132, Lj1g0026584, Lj2g0019525, Lj2g0021744, Lj4g0025140, Lj5g0000055, Lj5g0009770, Lj5g0016606, Lj5g0021372, LjContig00047_ERROPOS266959g0001517

MapMan bin: Cell wall organisation > cutin and suberin
Identifier: 21.9
Parent bin: Cell wall organisation
Child terms with annotated genes: Cell wall organisation > cutin and suberin > cuticular lipid formation (33); Cell wall organisation > cutin and suberin > alkyl-hydrocinnamate biosynthesis (2); Cell wall organisation > cutin and suberin > biosynthesis regulation (5); Cell wall organisation > cutin and suberin > export (5); Cell wall organisation > cutin and suberin > cutin polyester biosynthesis (14)
